(S)-allantoin degradation in Rhizopus microsporus ATCC 52813

Class: Nitrogen metabolism. Proteins placed by automatic annotation (unreviewed entries).

Sub-pathway: allantoate from (S)-allantoin
Step 1 of 1: allantoinase (EC 3.5.2.5). Genes: RHIMIDRAFT_215526 (A0A2G4SVL9)
  (S)-allantoin + H2O = allantoate + H(+) [RHEA:17029]
